A KEGG organism pathway
Organism: Engelhardtia mirabilis (Prokaryotes > Bacteria > Planctomycetota > Engelhardtia)
Projected from a reference pathway through KEGG orthologs, so not all of it need apply to this organism.
Only part of this genome's gene assignments is listed here.

Reaction sequence 1 (genes listed for only part of it)
(1) L-Histidine => Urocanate. L-Histidine <=> Urocanate + Ammonia (R01168, EC 4.3.1.3). Catalysed by histidine ammonia-lyase: hutH (Pla133_19420).
(2) Urocanate => 4-Imidazolone-5-propanoate. 4-Imidazolone-5-propanoate <=> Urocanate + H2O (R02914, EC 4.2.1.49). Catalysed by urocanate hydratase: hutU (Pla133_19540).
(3) 4-Imidazolone-5-propanoate => N-Formimino-L-glutamate. 4-Imidazolone-5-propanoate + H2O <=> N-Formimino-L-glutamate (R02288, EC 3.5.2.7). Catalysed by imidazolonepropionase: hutI_2 (Pla133_35950).
(4) N-Formimino-L-glutamate => N-Formyl-L-glutamate. Reaction R02286.
(5) N-Formyl-L-glutamate => L-Glutamate. Reaction R00525.
Alternative to steps 4-5: N-Formimino-L-glutamate <=> L-Glutamate. 5-Formiminotetrahydrofolate + L-Glutamate <=> Tetrahydrofolate + N-Formimino-L-glutamate (R02287, EC 2.1.2.5). Catalysed by glutamate formiminotransferase / 5-formyltetrahydrofolate cyclo-ligase: fchA (Pla133_14560).

Reaction sequence 2 (genes listed for only part of it)
(1) 5-Phospho-alpha-D-ribose 1-diphosphate <=> 1-(5-Phospho-D-ribosyl)-ATP. 1-(5-Phospho-D-ribosyl)-ATP + Diphosphate <=> ATP + 5-Phospho-alpha-D-ribose 1-diphosphate (R01071, EC 2.4.2.17). Catalysed by ATP phosphoribosyltransferase: hisG (Pla133_17020).
(2) 1-(5-Phospho-D-ribosyl)-ATP => Phosphoribosyl-AMP. Reaction R04035.
(3) Phosphoribosyl-AMP => 5-(5-Phospho-D-ribosylaminoformimino)-1-(5-phosphoribosyl)-imidazole-4-carboxamide. Reaction R04037.
(4) 5-(5-Phospho-D-ribosylaminoformimino)-1-(5-phosphoribosyl)-imidazole-4-carboxamide <=> N-(5'-Phospho-D-1'-ribulosylformimino)-5-amino-1-(5''-phospho-D-ribosyl)-4-imidazolecarboxamide (R04640, EC 5.3.1.16). Catalysed by phosphoribosylformimino-5-aminoimidazole carboxamide ribotide isomerase: hisA (Pla133_16970).
(5) N-(5'-Phospho-D-1'-ribulosylformimino)-5-amino-1-(5''-phospho-D-ribosyl)-4-imidazolecarboxamide => D-erythro-1-(Imidazol-4-yl)glycerol 3-phosphate. N-(5'-Phospho-D-1'-ribulosylformimino)-5-amino-1-(5''-phospho-D-ribosyl)-4-imidazolecarboxamide + L-Glutamine <=> D-erythro-1-(Imidazol-4-yl)glycerol 3-phosphate + 1-(5'-Phosphoribosyl)-5-amino-4-imidazolecarboxamide + L-Glutamate (R04558, EC 4.3.2.10). Catalysed by imidazole glycerol-phosphate synthase subunit HisF: hisF (Pla133_16980); imidazole glycerol-phosphate synthase subunit HisH: hisH (Pla133_16990).
(6) D-erythro-1-(Imidazol-4-yl)glycerol 3-phosphate => 3-(Imidazol-4-yl)-2-oxopropyl phosphate. D-erythro-1-(Imidazol-4-yl)glycerol 3-phosphate <=> 3-(Imidazol-4-yl)-2-oxopropyl phosphate + H2O (R03457, EC 4.2.1.19). Catalysed by imidazoleglycerol-phosphate dehydratase / histidinol-phosphatase: hisB (Pla133_17000).
(7) 3-(Imidazol-4-yl)-2-oxopropyl phosphate <=> L-Histidinol phosphate. L-Histidinol phosphate + 2-Oxoglutarate <=> 3-(Imidazol-4-yl)-2-oxopropyl phosphate + L-Glutamate (R03243, EC 2.6.1.9). Catalysed by histidinol-phosphate aminotransferase: hisC (Pla133_17010).
(8) L-Histidinol phosphate => L-Histidinol. L-Histidinol phosphate + H2O <=> L-Histidinol + Orthophosphate (R03013, EC 3.1.3.15). Catalysed by imidazoleglycerol-phosphate dehydratase / histidinol-phosphatase: hisB; histidinol-phosphatase: hisN (Pla133_00230).
(9) L-Histidinol => L-Histidinal. L-Histidinol + NAD+ <=> L-Histidinal + NADH + H+ (R03012, EC 1.1.1.23). Catalysed by histidinol dehydrogenase: hisD (Pla133_16960).
(10) L-Histidinal => L-Histidine. L-Histidinal + H2O + NAD+ <=> L-Histidine + NADH + H+ (R01163, EC 1.1.1.23). Catalysed by histidinol dehydrogenase: hisD.

Reaction sequence 3 (genes listed for only part of it)
(1) L-Glutamate + L-Cysteine => gamma-L-Glutamyl-L-cysteine. ATP + L-Glutamate + L-Cysteine <=> ADP + Orthophosphate + gamma-L-Glutamyl-L-cysteine (R00894, EC 6.3.2.2). Catalysed by glutamate---cysteine ligase: gshA (Pla133_16390).
(2) New starting compound: L-Histidine => Hercynine. L-Histidine + 3 S-Adenosyl-L-methionine + H+ <=> Hercynine + 3 S-Adenosyl-L-homocysteine (R01169, EC 2.1.1.44). Catalysed by L-histidine Nalpha-methyltransferase: egtD (Pla133_16360).
(3) gamma-L-Glutamyl-L-cysteine + Hercynine => gamma-L-Glutamyl-S-(hercyn-2-yl)-L-cysteine S-oxide. Hercynine + gamma-L-Glutamyl-L-cysteine + Oxygen <=> gamma-L-Glutamyl-S-(hercyn-2-yl)-L-cysteine S-oxide + H2O (R11013, EC 1.14.99.50). Catalysed by gamma-glutamyl hercynylcysteine S-oxide synthase: egtB (Pla133_16380).
(4) gamma-L-Glutamyl-S-(hercyn-2-yl)-L-cysteine S-oxide => S-(Hercyn-2-yl)-L-cysteine S-oxide. Reaction R11021.
(5) S-(Hercyn-2-yl)-L-cysteine S-oxide => Ergothioneine. Reaction R11023.

The pathway described above: Histidine metabolism - Engelhardtia mirabilis
KEGG pathway pbap00340
Class: Metabolism > Amino acid metabolism

Modules complete in this genome
Histidine degradation, histidine => N-formiminoglutamate => glutamate (M00045)
